Organism: Corynebacterium imitans. Proteins placed by automatic annotation (unreviewed entries).

Member: phosphoenolpyruvate carboxykinase (GTP) (EC 4.1.1.32). Genes: pckG (CIMIT_10905, A0A076NLS3)
  oxaloacetate + GTP = phosphoenolpyruvate + GDP + CO2 [RHEA:10388]
Member: fructose-bisphosphatase (EC 3.1.3.11). Genes: glpX (CIMIT_04040, A0A076NLU6)
  beta-D-fructose 1,6-bisphosphate + H2O = beta-D-fructose 6-phosphate + phosphate [RHEA:11064]
Member: glucose-6-phosphate isomerase (EC 5.3.1.9). Genes: pgi (CIMIT_03410, A0A076NF81)
  alpha-D-glucose 6-phosphate = beta-D-fructose 6-phosphate [RHEA:11816]
Member: triose-phosphate isomerase (EC 5.3.1.1). Genes: tpiA (CIMIT_06675, A0A076NN21)
  D-glyceraldehyde 3-phosphate = dihydroxyacetone phosphate [RHEA:18585]
Member: pyruvate carboxylase (EC 6.4.1.1). Genes: CIMIT_02545 (A0A076NL26)
  hydrogencarbonate + pyruvate + ATP = oxaloacetate + ADP + phosphate + H(+) [RHEA:20844]

Pathway: gluconeogenesis (carbohydrate biosynthesis) in Corynebacterium imitans.
